A KEGG organism pathway
Organism: Thiothrix winogradskyi (Prokaryotes > Bacteria > other Gammaproteobacteria > Thiothrix)
Projected from a reference pathway through KEGG orthologs, so not all of it need apply to this organism.

Genes:
rpoD (L2Y54_17890): RNA polymerase sigma factor RpoD [K03086]
L2Y54_19700: RNA polymerase factor sigma-54 [K03092]

The pathway described above: Flagellar assembly - Thiothrix winogradskyi
KEGG pathway twn02040
Class: Cellular Processes > Cell motility
